# Phytohormone action > cytokinin

Organism: Brachypodium distachyon
Source: MapMan bin assignment (PLAZA 5.0)

Phytohormone action > cytokinin > biosynthesis (15):
LOC100831164, LOC100842974, LOC100841756, LOC100844429, LOC100838252, LOC100841130, LOC100833673, LOC100822508, LOC100821294, LOC100822276, LOC100820995, LOC100824325, LOC100843713, LOC100835937, LOC100829394

Phytohormone action > cytokinin > perception and signal transduction (32):
- LOC100833566 (histidine-containing phosphotransfer protein 1)
- LOC100830273 (two-component response regulator ORR1)
- LOC100839190 (two-component response regulator ORR4)
- LOC100834563 (two-component response regulator ORR6)
- LOC100828495 (pseudo histidine-containing phosphotransfer protein 1)
- LOC100840124 (two-component response regulator ORR12)
- LOC100824758 (probable histidine kinase 2)
- LOC100824670 (two-component response regulator ORR26)
- LOC112269910 (two-component response regulator ORR24-like)
- LOC100825781 (two-component response regulator ORR5)
- LOC100829000 (two-component response regulator ORR23)
- LOC100838084 (histidine-containing phosphotransfer protein 1)
- LOC100834755 (probable histidine kinase 4)
- LOC100825195 (pseudo histidine-containing phosphotransfer protein 5)
- LOC104581378 (two-component response regulator ORR24)
- LOC100821963 (two-component response regulator ORR21)
- Bradi1g28728
- LOC100826811 (histidine-containing phosphotransfer protein 2)
- LOC100828175 (two-component response regulator ORR22)
- LOC104583257 (histidine-containing phosphotransfer protein 2)
- LOC100845507 (two-component response regulator ORR11)
- LOC100824313 (histidine-containing phosphotransfer protein 1)
- LOC100843469 (probable histidine kinase 6)
- Bradi1g30805
- LOC100844244 (probable histidine kinase 2)
- LOC100846210 (two-component response regulator ORR24)
- LOC100824891 (probable histidine kinase 3)
- LOC100843689 (two-component response regulator ORR2)
- LOC100833386 (pseudo histidine-containing phosphotransfer protein 2)
- LOC100830988 (two-component response regulator ORR9)
- LOC100843889 (two-component response regulator ORR3)
- LOC100826162 (uncharacterized LOC100826162)

Phytohormone action > cytokinin > conjugation and degradation (18):
Bradi1g18823, LOC100826954, LOC100825364, LOC100839711, LOC106866016, LOC100833368, LOC100835621, LOC100828778, LOC100843361, LOC100825123, Bradi5g16083, LOC100821608, LOC100834512, LOC100840786, LOC100821104, LOC100841697, LOC100842001, LOC100841393

Phytohormone action > cytokinin > transport (1):
LOC100829414

Identifier: 11.4
Parent bin: Phytohormone action
Child terms with annotated genes: Phytohormone action > cytokinin > biosynthesis (15); Phytohormone action > cytokinin > perception and signal transduction (32); Phytohormone action > cytokinin > conjugation and degradation (18); Phytohormone action > cytokinin > transport (1)
